Protein biosynthesis > translation initiation > Pre-Initiation Complex (PIC) module > eIF3 mRNA-to-PIC binding complex > component eIF3f
Panicum hallii, MapMan bin assignment (PLAZA 5.0)

Identifier: 17.4.1.3.6
Parent bin: Protein biosynthesis > translation initiation > Pre-Initiation Complex (PIC) module > eIF3 mRNA-to-PIC binding complex

Genes assigned to this bin (1):
- Pahal.3G085000
